Organism: Amborella trichopoda
Source: MapMan bin assignment (PLAZA 5.0)

Genes assigned to this bin (1):
- ATR0165G062

MapMan bin: Carbohydrate metabolism > nucleotide sugar biosynthesis > UDP-L-arabinose biosynthesis > UDP-D-xylose 4-epimerase
Identifier: 3.13.7.1
Parent bin: Carbohydrate metabolism > nucleotide sugar biosynthesis > UDP-L-arabinose biosynthesis
